Oxidative phosphorylation in Psychrobacillus glaciei

Class: Energy metabolism. Proteins placed by automatic annotation (unreviewed entries).

Member. Genes: qoxB (PB01_01980, A0A5J6SI95)
  2 a quinol + O2 = 2 a quinone + 2 H2O [RHEA:55376]
